A KEGG organism pathway
Organism: Gemella morbillorum (Prokaryotes > Bacteria > Bacilli > Gemella)
Projected from a reference pathway through KEGG orthologs, so not all of it need apply to this organism.

Reaction sequence 1:
1. 5-(2-Hydroxyethyl)-4-methylthiazole => 4-Methyl-5-(2-phosphooxyethyl)thiazole. ATP + 5-(2-Hydroxyethyl)-4-methylthiazole <=> ADP + 4-Methyl-5-(2-phosphooxyethyl)thiazole (R04448, EC 2.7.1.50). Catalysed by hydroxyethylthiazole kinase: thiM (NCTC11323_01365).
2. New starting compound: 4-Amino-5-hydroxymethyl-2-methylpyrimidine => 4-Amino-2-methyl-5-(phosphooxymethyl)pyrimidine. ATP + 4-Amino-5-hydroxymethyl-2-methylpyrimidine <=> ADP + 4-Amino-2-methyl-5-(phosphooxymethyl)pyrimidine (R03471, EC 2.7.1.49). Catalysed by hydroxymethylpyrimidine/phosphomethylpyrimidine kinase: thiD (NCTC11323_01366).
3. 4-Amino-2-methyl-5-(phosphooxymethyl)pyrimidine => 4-Amino-5-hydroxymethyl-2-methylpyrimidine diphosphate. ATP + 4-Amino-2-methyl-5-(phosphooxymethyl)pyrimidine <=> ADP + 4-Amino-5-hydroxymethyl-2-methylpyrimidine diphosphate (R04509, EC 2.7.4.7). Catalysed by hydroxymethylpyrimidine/phosphomethylpyrimidine kinase: thiD.
4. 4-Amino-5-hydroxymethyl-2-methylpyrimidine diphosphate + 4-Methyl-5-(2-phosphooxyethyl)thiazole => Thiamin monophosphate. 4-Amino-5-hydroxymethyl-2-methylpyrimidine diphosphate + 4-Methyl-5-(2-phosphooxyethyl)thiazole <=> Diphosphate + Thiamin monophosphate (R03223, EC 2.5.1.3). Catalysed by thiamine-phosphate pyrophosphorylase: thiE (NCTC11323_01364).

Further reactions:
  Adenylyl-[sulfur-carrier protein] => Thiocarboxy-[sulfur-carrier protein]. [Enzyme]-S-sulfanylcysteine + Adenylyl-[sulfur-carrier protein] + Reduced acceptor <=> AMP + Thiocarboxy-[sulfur-carrier protein] + [Enzyme]-cysteine + Acceptor (R07461, EC 2.8.1.4). Catalysed by tRNA uracil 4-sulfurtransferase: thiI (NCTC11323_00830).
  4-Amino-5-hydroxymethyl-2-methylpyrimidine diphosphate + 2-(2-Carboxy-4-methylthiazol-5-yl)ethyl phosphate => Thiamin monophosphate. 4-Amino-5-hydroxymethyl-2-methylpyrimidine diphosphate + 2-(2-Carboxy-4-methylthiazol-5-yl)ethyl phosphate <=> Thiamin monophosphate + Diphosphate + CO2 (R10712, EC 2.5.1.3). Catalysed by thiamine-phosphate pyrophosphorylase: thiE.
  Thiamin monophosphate => Thiamine. Thiamin monophosphate + H2O <=> Thiamine + Orthophosphate (R02135, EC 3.1.3.100). Catalysed by ribosome biogenesis GTPase / thiamine phosphate phosphatase: rsgA (NCTC11323_01020).
  Thiamine => Thiamin diphosphate. ATP + Thiamine <=> AMP + Thiamin diphosphate (R00619, EC 2.7.6.2). Catalysed by thiamine pyrophosphokinase: thiN (NCTC11323_01018).
  Thiamin diphosphate => Thiamin monophosphate. Thiamin diphosphate + H2O <=> Thiamin monophosphate + Orthophosphate (R00615, EC 3.6.1.-). Catalysed by ribosome biogenesis GTPase / thiamine phosphate phosphatase: rsgA.
  Thiamin diphosphate => Thiamin triphosphate. Thiamin diphosphate + ADP <=> Thiamin triphosphate + AMP (R11319, EC 2.7.4.3). Catalysed by adenylate kinase: adk (NCTC11323_01578).
  Thiamine => 4-Amino-5-hydroxymethyl-2-methylpyrimidine + 5-(2-Hydroxyethyl)-4-methylthiazole. Thiamine + H2O <=> 4-Amino-5-hydroxymethyl-2-methylpyrimidine + 5-(2-Hydroxyethyl)-4-methylthiazole + H+ (R02133, EC 3.5.99.2). Catalysed by thiaminase (transcriptional activator TenA): tenA_1 (NCTC11323_00418), tenA_2 (NCTC11323_01367).
  4-Amino-5-aminomethyl-2-methylpyrimidine => 4-Amino-5-hydroxymethyl-2-methylpyrimidine. 4-Amino-5-aminomethyl-2-methylpyrimidine + H2O <=> 4-Amino-5-hydroxymethyl-2-methylpyrimidine + Ammonia (R09993, EC 3.5.99.2). Catalysed by thiaminase (transcriptional activator TenA): tenA_1, tenA_2.
  [Enzyme]-cysteine + L-Cysteine => [Enzyme]-S-sulfanylcysteine. [Enzyme]-cysteine + L-Cysteine <=> [Enzyme]-S-sulfanylcysteine + L-Alanine (R07460, EC 2.8.1.7). Catalysed by cysteine desulfurase: iscS_2 (NCTC11323_00829), nifS (NCTC11323_01057).

The pathway described above: Thiamine metabolism - Gemella morbillorum
KEGG pathway gmo00730
Class: Metabolism > Metabolism of cofactors and vitamins

Modules complete in this genome:
  Thiamine salvage pathway, HMP/HET => TMP (M00899)
